Pathway: Chloroalkane and chloroalkene degradation - Planctopirus limnophila
KEGG pathway plm00625
Organism: Planctopirus limnophila (Prokaryotes > Bacteria > Planctomycetota > Planctopirus)
Projected from a reference pathway through KEGG orthologs, so not all of it need apply to this organism.
Class: Metabolism > Xenobiotics biodegradation and metabolism

## Reactions
- Chloroacetaldehyde => Chloroacetic acid. Chloroacetaldehyde + NAD+ + H2O <=> Chloroacetic acid + NADH + H+ (R05286, EC 1.2.1.3). Catalysed by aldehyde dehydrogenase (NAD+): Plim_1868.
- trans-3-Chloroallyl aldehyde => trans-3-Chloroacrylic acid. trans-3-Chloroallyl aldehyde + H2O <=> trans-3-Chloroacrylic acid + 2 H+ (R05237, EC 1.2.1.3). Catalysed by aldehyde dehydrogenase (NAD+): Plim_1868.
- cis-3-Chloroallyl aldehyde => cis-3-Chloroacrylic acid. cis-3-Chloroallyl aldehyde + H2O <=> cis-3-Chloroacrylic acid + 2 H+ (R05238, EC 1.2.1.3). Catalysed by aldehyde dehydrogenase (NAD+): Plim_1868.
